A KEGG organism pathway
Organism: Candidatus Blochmanniella camponoti (Prokaryotes > Bacteria > Enterobacteria > Blochmanniella)
Projected from a reference pathway through KEGG orthologs, so not all of it need apply to this organism.

[Reaction sequence 1 (genes listed for only part of it)]
Step 1: Pyruvate => (S)-2-Acetolactate. (S)-2-Acetolactate + CO2 <=> 2 Pyruvate (R00226, EC 2.2.1.6). Catalysed by acetolactate synthase I/II/III large subunit: ilvG (M9394_01365); acetolactate synthase II small subunit: ilvM (M9394_01360).
Step 2: (S)-2-Acetolactate <=> 3-Hydroxy-3-methyl-2-oxobutanoic acid (R05071, EC 1.1.1.86). Catalysed by ketol-acid reductoisomerase: ilvC (M9394_01340).
Step 3: 3-Hydroxy-3-methyl-2-oxobutanoic acid <=> (R)-2,3-Dihydroxy-3-methylbutanoate. (R)-2,3-Dihydroxy-3-methylbutanoate + NADP+ <=> 3-Hydroxy-3-methyl-2-oxobutanoic acid + NADPH + H+ (R04440, EC 1.1.1.86). Catalysed by ketol-acid reductoisomerase: ilvC.
Alternative to steps 2-3: (S)-2-Acetolactate => (R)-2,3-Dihydroxy-3-methylbutanoate. (R)-2,3-Dihydroxy-3-methylbutanoate + NADP+ <=> (S)-2-Acetolactate + NADPH + H+ (R04439, EC 1.1.1.86). Catalysed by ketol-acid reductoisomerase: ilvC.
Step 4: (R)-2,3-Dihydroxy-3-methylbutanoate => 3-Methyl-2-oxobutanoic acid. (R)-2,3-Dihydroxy-3-methylbutanoate <=> 3-Methyl-2-oxobutanoic acid + H2O (R04441, EC 4.2.1.9). Catalysed by dihydroxy-acid dehydratase: ilvD (M9394_01350).
Step 5: 3-Methyl-2-oxobutanoic acid => L-Valine. Reaction R01214. No gene is listed for this step.
Step 6: New starting compound: 2-Oxobutanoate => (S)-2-Aceto-2-hydroxybutanoate. Pyruvate + 2-Oxobutanoate <=> (S)-2-Aceto-2-hydroxybutanoate + CO2 (R08648, EC 2.2.1.6). Catalysed by acetolactate synthase I/II/III large subunit: ilvG; acetolactate synthase II small subunit: ilvM.
Step 7: (S)-2-Aceto-2-hydroxybutanoate <=> (R)-3-Hydroxy-3-methyl-2-oxopentanoate (R05069, EC 1.1.1.86). Catalysed by ketol-acid reductoisomerase: ilvC.
Step 8: (R)-3-Hydroxy-3-methyl-2-oxopentanoate <=> (R)-2,3-Dihydroxy-3-methylpentanoate. (R)-2,3-Dihydroxy-3-methylpentanoate + NADP+ <=> (R)-3-Hydroxy-3-methyl-2-oxopentanoate + NADPH + H+ (R05068, EC 1.1.1.86). Catalysed by ketol-acid reductoisomerase: ilvC.
Step 9: (R)-2,3-Dihydroxy-3-methylpentanoate => (S)-3-Methyl-2-oxopentanoic acid. (R)-2,3-Dihydroxy-3-methylpentanoate <=> (S)-3-Methyl-2-oxopentanoic acid + H2O (R05070, EC 4.2.1.9). Catalysed by dihydroxy-acid dehydratase: ilvD.
Step 10: (S)-3-Methyl-2-oxopentanoic acid => L-Isoleucine. Reaction R02199. No gene is listed for this step.

[Reaction sequence 2]
Step 1: 3-Methyl-2-oxobutanoic acid + Acetyl-CoA => alpha-Isopropylmalate. alpha-Isopropylmalate + CoA <=> Acetyl-CoA + 3-Methyl-2-oxobutanoic acid + H2O (R01213, EC 2.3.3.13). Catalysed by 2-isopropylmalate synthase: leuA (M9394_02270).
Step 2: alpha-Isopropylmalate <=> (2R,3S)-3-Isopropylmalate. alpha-Isopropylmalate <=> 2-Isopropylmaleate + H2O (R03968, EC 4.2.1.33). Catalysed by 3-isopropylmalate/(R)-2-methylmalate dehydratase large subunit: leuC (M9394_02260); 3-isopropylmalate/(R)-2-methylmalate dehydratase small subunit: leuD (M9394_02255). Then: (2R,3S)-3-Isopropylmalate <=> 2-Isopropylmaleate + H2O (R04001, EC 4.2.1.33). Catalysed by 3-isopropylmalate/(R)-2-methylmalate dehydratase large subunit: leuC; 3-isopropylmalate/(R)-2-methylmalate dehydratase small subunit: leuD.
Step 3: (2R,3S)-3-Isopropylmalate => 4-Methyl-2-oxopentanoate. (2R,3S)-3-Isopropylmalate + NAD+ <=> (2S)-2-Isopropyl-3-oxosuccinate + NADH + H+ (R04426, EC 1.1.1.85). Catalysed by 3-isopropylmalate dehydrogenase: leuB (M9394_02265). Then: 4-Methyl-2-oxopentanoate + CO2 <=> (2S)-2-Isopropyl-3-oxosuccinate (R01652). Non-enzymatic.

[Reaction sequence 3 (genes listed for only part of it)]
Step 1: Pyruvate => (R)-2-Methylmalate. Reaction R07399. No gene is listed for this step.
Step 2: (R)-2-Methylmalate => 2-Methylmaleate. (R)-2-Methylmalate <=> 2-Methylmaleate + H2O (R03896, EC 4.2.1.35). Catalysed by 3-isopropylmalate/(R)-2-methylmalate dehydratase large subunit: leuC; 3-isopropylmalate/(R)-2-methylmalate dehydratase small subunit: leuD.
Step 3: 2-Methylmaleate => D-erythro-3-Methylmalate. 2-Methylmaleate + H2O <=> D-erythro-3-Methylmalate (R03898, EC 4.2.1.35). Catalysed by 3-isopropylmalate/(R)-2-methylmalate dehydratase large subunit: leuC; 3-isopropylmalate/(R)-2-methylmalate dehydratase small subunit: leuD.
Step 4: D-erythro-3-Methylmalate => 2-Oxobutanoate. 2-Oxobutanoate + CO2 + NADH + H+ <=> D-erythro-3-Methylmalate + NAD+ (R00994, EC 1.1.1.85). Catalysed by 3-isopropylmalate dehydrogenase: leuB.

[Further reactions]
L-Threonine => 2-Oxobutanoate. L-Threonine <=> 2-Oxobutanoate + Ammonia (R00996, EC 4.3.1.19). Catalysed by threonine dehydratase: ilvA (M9394_01345).

Name of this pathway: Valine, leucine and isoleucine biosynthesis - Candidatus Blochmanniella camponoti
KEGG pathway bhb00290
Class: Metabolism > Amino acid metabolism

[Modules complete in this genome]
Valine/isoleucine biosynthesis, pyruvate => valine / 2-oxobutanoate => isoleucine (M00019)
Isoleucine biosynthesis, threonine => 2-oxobutanoate => isoleucine (M00570)
Leucine biosynthesis, 2-oxoisovalerate => 2-oxoisocaproate (M00432)
